L-arginine biosynthesis in Brachionus plicatilis

Class: Amino-acid biosynthesis. Proteins placed by automatic annotation (unreviewed entries).

Sub-pathway: L-arginine from L-ornithine and carbamoyl phosphate
Step 2 of 3: argininosuccinate synthase (EC 6.3.4.5). Genes: BpHYR1_019666 (A0A3M7RNS4)
  L-citrulline + L-aspartate + ATP = 2-(N(omega)-L-arginino)succinate + AMP + diphosphate + H(+) [RHEA:10932]
